Ubiquinone biosynthesis in Oncorhynchus mykiss

Class: Cofactor biosynthesis. Proteins placed by automatic annotation (unreviewed entries).

Member: 2-methoxy-6-polyprenyl-1,4-benzoquinol methylase (EC 2.1.1.201). Genes: coq5 (A0A060XZS3)
  a 2-methoxy-6-(all-trans-polyprenyl)benzene-1,4-diol + S-adenosyl-L-methionine = a 5-methoxy-2-methyl-3-(all-trans-polyprenyl)benzene-1,4-diol + S-adenosyl-L-homocysteine + H(+) [RHEA:28286]
Member: 3-demethylubiquinol 3-O-methyltransferase (EC 2.1.1.64); polyprenyldihydroxybenzoate methyltransferase (EC 2.1.1.114). Genes: COQ3 (A0A8C7U893)
  a 3-demethylubiquinol + S-adenosyl-L-methionine = a ubiquinol + S-adenosyl-L-homocysteine + H(+) [RHEA:44380]
  a 3-demethylubiquinone + S-adenosyl-L-methionine = a ubiquinone + S-adenosyl-L-homocysteine [RHEA:81215]
  a 3,4-dihydroxy-5-(all-trans-polyprenyl)benzoate + S-adenosyl-L-methionine = a 4-hydroxy-3-methoxy-5-(all-trans-polyprenyl)benzoate + S-adenosyl-L-homocysteine + H(+) [RHEA:44452]
Member: 4-hydroxybenzoate polyprenyltransferase (EC 2.5.1.39). Genes: COQ2 (A0A8C7SDH7)
  an all-trans-polyprenyl diphosphate + 4-hydroxybenzoate = a 4-hydroxy-3-(all-trans-polyprenyl)benzoate + diphosphate [RHEA:44504]
  all-trans-decaprenyl diphosphate + 4-hydroxybenzoate = 4-hydroxy-3-(all-trans-decaprenyl)benzoate + diphosphate [RHEA:44564]
  all-trans-nonaprenyl diphosphate + 4-hydroxybenzoate = 4-hydroxy-3-(all-trans-nonaprenyl)benzoate + diphosphate [RHEA:17709]
Member: 4-hydroxybenzoate polyprenyltransferase (EC 2.5.1.39). Genes: LOC110492228 (A0A8C7U373), ENSOMYG00000043801.2 (A0A8C7U9B3)
  all-trans-decaprenyl diphosphate + 4-hydroxybenzoate = 4-hydroxy-3-(all-trans-decaprenyl)benzoate + diphosphate [RHEA:44564]
  menadiol + (2E,6E,10E)-geranylgeranyl diphosphate = menaquinol-4 + diphosphate [RHEA:74083]
Member: 3-demethoxyubiquinol 3-hydroxylase (EC 1.14.99.60). Genes: COQ7 (C1BG71), coq7 (A0A060XNK7)
  a 5-methoxy-2-methyl-3-(all-trans-polyprenyl)benzene-1,4-diol + AH2 + O2 = a 3-demethylubiquinol + A + H2O [RHEA:50908]
Member: 4-hydroxy-3-methoxy-5-polyprenylbenzoate decarboxylase (EC 4.1.1.130). Genes: COQ4 (A0A8C7UES6)
  a 4-hydroxy-3-methoxy-5-(all-trans-polyprenyl)benzoate + H(+) = a 2-methoxy-6-(all-trans-polyprenyl)phenol + CO2 [RHEA:81179]
Member: 2-methoxy-6-polyprenylphenol 4-hydroxylase (EC 1.14.15.46); 4-hydroxy-3-polyprenylbenzoate 5-hydroxylase (EC 1.14.15.45). Genes: COQ6 (A0A8C7QQM3)
  a 2-methoxy-6-(all-trans-polyprenyl)phenol + 2 reduced [2Fe-2S]-[ferredoxin] + O2 + 2 H(+) = a 2-methoxy-6-(all-trans-polyprenyl)benzene-1,4-diol + 2 oxidized [2Fe-2S]-[ferredoxin] + H2O [RHEA:81183]
  a 4-hydroxy-3-(all-trans-polyprenyl)benzoate + 2 reduced [2Fe-2S]-[ferredoxin] + O2 + 2 H(+) = a 3,4-dihydroxy-5-(all-trans-polyprenyl)benzoate + 2 oxidized [2Fe-2S]-[ferredoxin] + H2O [RHEA:81195]
Member: 4-hydroxy-3-polyprenylbenzoate 5-hydroxylase (EC 1.14.15.45); 2-methoxy-6-polyprenylphenol 4-hydroxylase (EC 1.14.15.46). Genes: COQ6 (A0A8C7QUT9)
  a 4-hydroxy-3-(all-trans-polyprenyl)benzoate + 2 reduced [2Fe-2S]-[ferredoxin] + O2 + 2 H(+) = a 3,4-dihydroxy-5-(all-trans-polyprenyl)benzoate + 2 oxidized [2Fe-2S]-[ferredoxin] + H2O [RHEA:81195]
  a 2-methoxy-6-(all-trans-polyprenyl)phenol + 2 reduced [2Fe-2S]-[ferredoxin] + O2 + 2 H(+) = a 2-methoxy-6-(all-trans-polyprenyl)benzene-1,4-diol + 2 oxidized [2Fe-2S]-[ferredoxin] + H2O [RHEA:81183]
Other members. Genes: COQ9 (C1BEH3), LOC110494184 (A0A8C7PSK2), ENSOMYG00000017541.2 (A0A8C7QLH0), ENSOMYG00000023180.2 (A0A8C7RRH9), ENSOMYG00000030469.2 (A0A8C7SG12)
